L-serine biosynthesis in Methylotenera versatilis 301

Class: Amino-acid biosynthesis. Proteins placed by automatic annotation (unreviewed entries).

Sub-pathway: L-serine from 3-phospho-D-glycerate
Step 2 of 3: phosphoserine transaminase (EC 2.6.1.52). Genes: serC (M301_1187, D7DHN6)
  O-phospho-L-serine + 2-oxoglutarate = 3-phosphooxypyruvate + L-glutamate [RHEA:14329]
  4-(phosphooxy)-L-threonine + 2-oxoglutarate = (R)-3-hydroxy-2-oxo-4-phosphooxybutanoate + L-glutamate [RHEA:16573]
Step 3 of 3: phosphoserine phosphatase (EC 3.1.3.3). Genes: M301_0797 (D7DPD7)
  O-phospho-D-serine + H2O = D-serine + phosphate [RHEA:24873]
  O-phospho-L-serine + H2O = L-serine + phosphate [RHEA:21208]
